7-cyano-7-deazaguanine biosynthesis in Massilia aurea

Class: Purine metabolism. Proteins placed by automatic annotation (unreviewed entries).

Member: 6-carboxytetrahydropterin synthase (EC 4.1.2.50). Genes: NM04_06930 (A0A422QN72), HD842_001287 (A0A7W9WYJ4)
  7,8-dihydroneopterin 3'-triphosphate + H2O = 6-carboxy-5,6,7,8-tetrahydropterin + triphosphate + acetaldehyde + 2 H(+) [RHEA:27966]
Member: 7-carboxy-7-deazaguanine synthase (EC 4.3.99.3). Genes: queE (NM04_06925, A0A422QNE2), queE (HD842_001288, A0A7W9WYH2)
  6-carboxy-5,6,7,8-tetrahydropterin + H(+) = 7-carboxy-7-carbaguanine + NH4(+) [RHEA:27974]
Member: 7-cyano-7-deazaguanine synthase (EC 6.3.4.20). Genes: queC (NM04_05740, A0A422QP31), queC (HD842_002007, A0A7W9WZX9)
  7-carboxy-7-carbaguanine + NH4(+) + 2 ATP = 7-cyano-7-carbaguanine + 2 AMP + 2 diphosphate + 2 H(+) [RHEA:27982]
